MapMan bin: Coenzyme metabolism > iron-sulfur cluster assembly machinery > mitochondrial ISC system > export machinery > sulfhydryl oxidase (ERV1)
Species: Petunia axillaris
Database: MapMan bin assignment (PLAZA 5.0)
Identifier: 7.11.2.3.2
Parent bin: Coenzyme metabolism > iron-sulfur cluster assembly machinery > mitochondrial ISC system > export machinery

Genes assigned to this bin (1):
- Peaxi162Scf00429g00622
